Clusters of the STRING functional association network
Organism: Streptomyces celluloflavus
Each line gives the genes, then the name.

GCA_000720995_00285, GCA_000720995_00286, GCA_000720995_00288, GCA_000720995_00289, GCA_000720995_00290 -> Mixed, incl. Phosphopentomutase activity, and Aminotransferase class-V
GCA_000720995_01427, GCA_000720995_01428, GCA_000720995_01429, GCA_000720995_05749, GCA_000720995_05750 -> PTS system sugar-specific permease component, and PTS system, Lactose/Cellobiose specific IIB subunit
GCA_000720995_04599, GCA_000720995_04600, GCA_000720995_04601, GCA_000720995_04602, GCA_000720995_04603 -> Mixed, incl. Cell motility, and Phosphotriesterase family
GCA_000720995_04556, GCA_000720995_04557, GCA_000720995_04559, GCA_000720995_04560, GCA_000720995_04561 -> Mixed, incl. Copper, and Uncharacterised MFS-type transporter YbfB
GCA_000720995_03212, GCA_000720995_03213, GCA_000720995_03214, GCA_000720995_03215, GCA_000720995_03216 -> Mixed, incl. Sulfite exporter TauE/SafE, and Protein serine/threonine kinase activity
GCA_000720995_00253, GCA_000720995_00254, GCA_000720995_00255, GCA_000720995_00256, GCA_000720995_00257, GCA_000720995_00299, GCA_000720995_00300, GCA_000720995_00348, GCA_000720995_00349, GCA_000720995_00350, GCA_000720995_00351, GCA_000720995_00352, GCA_000720995_00353, GCA_000720995_00536, GCA_000720995_00537, GCA_000720995_00538, GCA_000720995_00539, GCA_000720995_00670, GCA_000720995_00671, GCA_000720995_00920, GCA_000720995_01012, GCA_000720995_01013, GCA_000720995_01014, GCA_000720995_02616, GCA_000720995_02620, GCA_000720995_02716, GCA_000720995_02717, GCA_000720995_02718, GCA_000720995_03097, GCA_000720995_03098, GCA_000720995_03102, GCA_000720995_03103, GCA_000720995_03104, GCA_000720995_03180, GCA_000720995_03600, GCA_000720995_03601, GCA_000720995_03602, GCA_000720995_03603, GCA_000720995_04808, GCA_000720995_05876, GCA_000720995_05877, GCA_000720995_06132, GCA_000720995_06673, GCA_000720995_06932, GCA_000720995_06933, GCA_000720995_06990, GCA_000720995_07040, GCA_000720995_07041, GCA_000720995_07042, GCA_000720995_07043, GCA_000720995_07202, GCA_000720995_07203, GCA_000720995_07204, GCA_000720995_07205 -> Mostly uncharacterized, incl. Activator, and Alkaloid catabolic process
GCA_000720995_00253, GCA_000720995_00254, GCA_000720995_00255, GCA_000720995_00256, GCA_000720995_00257, GCA_000720995_00299, GCA_000720995_00300, GCA_000720995_00920, GCA_000720995_02616, GCA_000720995_02620, GCA_000720995_02716, GCA_000720995_02717, GCA_000720995_02718, GCA_000720995_03097, GCA_000720995_03098, GCA_000720995_03102, GCA_000720995_03103, GCA_000720995_03104, GCA_000720995_03180, GCA_000720995_03600, GCA_000720995_03601, GCA_000720995_03602, GCA_000720995_03603, GCA_000720995_04808, GCA_000720995_05876, GCA_000720995_05877, GCA_000720995_06132, GCA_000720995_06673, GCA_000720995_06932, GCA_000720995_06933, GCA_000720995_06990, GCA_000720995_07040, GCA_000720995_07041, GCA_000720995_07042, GCA_000720995_07043, GCA_000720995_07202, GCA_000720995_07203, GCA_000720995_07204, GCA_000720995_07205 -> Mostly uncharacterized, incl. Activator, and Alkaloid catabolic process
GCA_000720995_00920, GCA_000720995_03097, GCA_000720995_03098, GCA_000720995_03102, GCA_000720995_03103, GCA_000720995_03104, GCA_000720995_03180, GCA_000720995_03600, GCA_000720995_03601, GCA_000720995_03602, GCA_000720995_03603, GCA_000720995_05876, GCA_000720995_05877, GCA_000720995_06932, GCA_000720995_06933, GCA_000720995_06990, GCA_000720995_07040, GCA_000720995_07041, GCA_000720995_07042, GCA_000720995_07043, GCA_000720995_07202, GCA_000720995_07203, GCA_000720995_07204, GCA_000720995_07205 -> Mixed, incl. Alkaloid catabolic process, and Domain of unknown function (DUF202)
GCA_000720995_00920, GCA_000720995_03097, GCA_000720995_03098, GCA_000720995_03102, GCA_000720995_03103, GCA_000720995_03104, GCA_000720995_03600, GCA_000720995_03601, GCA_000720995_03602, GCA_000720995_03603, GCA_000720995_05876, GCA_000720995_05877, GCA_000720995_07040, GCA_000720995_07041, GCA_000720995_07042, GCA_000720995_07043 -> Mixed, incl. Alkaloid catabolic process, and Domain of unknown function (DUF202)
GCA_000720995_00920, GCA_000720995_05876, GCA_000720995_05877, GCA_000720995_07040, GCA_000720995_07041, GCA_000720995_07042, GCA_000720995_07043 -> Mixed, incl. Alkaloid catabolic process, and Acyl-coenzyme A:6-aminopenicillanic acid acyl-transferase
GCA_000720995_03097, GCA_000720995_03098, GCA_000720995_03102, GCA_000720995_03103, GCA_000720995_03104 -> Domain of unknown function (DUF202), and Carbon-nitrogen hydrolase
GCA_000720995_03180, GCA_000720995_06932, GCA_000720995_06933, GCA_000720995_06990, GCA_000720995_07202, GCA_000720995_07203, GCA_000720995_07204, GCA_000720995_07205 -> Mixed, incl. Interstrand cross-link repair, and L-methylmalonyl-CoA metabolic process
GCA_000720995_00253, GCA_000720995_00254, GCA_000720995_00255, GCA_000720995_00256, GCA_000720995_00257, GCA_000720995_00299, GCA_000720995_00300, GCA_000720995_02616, GCA_000720995_02620, GCA_000720995_02716, GCA_000720995_02717, GCA_000720995_02718, GCA_000720995_04808, GCA_000720995_06132, GCA_000720995_06673 -> Mixed, incl. Activator, and Single cache domain 3
GCA_000720995_00299, GCA_000720995_00300, GCA_000720995_02716, GCA_000720995_02717, GCA_000720995_02718, GCA_000720995_04808 -> Activator, and Single cache domain 3
GCA_000720995_00253, GCA_000720995_00254, GCA_000720995_00255, GCA_000720995_00256, GCA_000720995_00257 -> Mixed, incl. C4-dicarboxylate transport, and AsnC-type helix-turn-helix domain
GCA_000720995_00348, GCA_000720995_00349, GCA_000720995_00350, GCA_000720995_00351, GCA_000720995_00352, GCA_000720995_00353, GCA_000720995_00536, GCA_000720995_00537, GCA_000720995_00538, GCA_000720995_00539, GCA_000720995_00670, GCA_000720995_00671, GCA_000720995_01012, GCA_000720995_01013, GCA_000720995_01014 -> Mixed, incl. Biosynthesis of various secondary metabolites - part 3, and Cellular response to iron ion starvation
GCA_000720995_00536, GCA_000720995_00537, GCA_000720995_00538, GCA_000720995_00539, GCA_000720995_01012, GCA_000720995_01013, GCA_000720995_01014 -> Mixed, incl. B3/4 domain, and Pyridoxamine 5-phosphate oxidase
GCA_000720995_00348, GCA_000720995_00349, GCA_000720995_00350, GCA_000720995_00351, GCA_000720995_00352, GCA_000720995_00353 -> Mixed, incl. Biosynthesis of various secondary metabolites - part 3, and EamA-like transporter family
GCA_000720995_02809, GCA_000720995_03608, GCA_000720995_04939, GCA_000720995_06174, GCA_000720995_06175, GCA_000720995_06176, GCA_000720995_06177 -> Mixed, incl. Collagen binding, and Purine catabolism regulatory protein-like family
GCA_000720995_00297, GCA_000720995_00632, GCA_000720995_00852, GCA_000720995_00871, GCA_000720995_01010, GCA_000720995_01011, GCA_000720995_02062, GCA_000720995_02877, GCA_000720995_03092, GCA_000720995_03093, GCA_000720995_03182, GCA_000720995_03183, GCA_000720995_03234, GCA_000720995_03426, GCA_000720995_03427, GCA_000720995_03710, GCA_000720995_03711, GCA_000720995_03778, GCA_000720995_03892, GCA_000720995_03893, GCA_000720995_03936, GCA_000720995_03946, GCA_000720995_04185, GCA_000720995_04186, GCA_000720995_04414, GCA_000720995_04478, GCA_000720995_04482, GCA_000720995_04563, GCA_000720995_04564, GCA_000720995_04755, GCA_000720995_04772, GCA_000720995_04773, GCA_000720995_04774, GCA_000720995_04775, GCA_000720995_04776, GCA_000720995_04860, GCA_000720995_05103, GCA_000720995_05167, GCA_000720995_05168, GCA_000720995_05235, GCA_000720995_05416, GCA_000720995_05417, GCA_000720995_05662, GCA_000720995_05792, GCA_000720995_05793, GCA_000720995_05862, GCA_000720995_06469, GCA_000720995_06471, GCA_000720995_06472, GCA_000720995_06473, GCA_000720995_06906, GCA_000720995_07107, GCA_000720995_07263, GCA_000720995_07372, GCA_000720995_07373, GCA_000720995_07374 -> LysR substrate binding domain, and Prevention of phagosomal-lysosomal fusion
GCA_000720995_00297, GCA_000720995_00632, GCA_000720995_00852, GCA_000720995_00871, GCA_000720995_01010, GCA_000720995_01011, GCA_000720995_02062, GCA_000720995_02877, GCA_000720995_03092, GCA_000720995_03093, GCA_000720995_03182, GCA_000720995_03183, GCA_000720995_03234, GCA_000720995_03426, GCA_000720995_03427, GCA_000720995_03710, GCA_000720995_03711, GCA_000720995_03778, GCA_000720995_03892, GCA_000720995_03893, GCA_000720995_03936, GCA_000720995_03946, GCA_000720995_04185, GCA_000720995_04186, GCA_000720995_04414, GCA_000720995_04478, GCA_000720995_04482, GCA_000720995_04563, GCA_000720995_04564, GCA_000720995_04755, GCA_000720995_04860, GCA_000720995_05103, GCA_000720995_05167, GCA_000720995_05168, GCA_000720995_05235, GCA_000720995_05416, GCA_000720995_05417, GCA_000720995_05662, GCA_000720995_05792, GCA_000720995_05793, GCA_000720995_05862, GCA_000720995_06469, GCA_000720995_06471, GCA_000720995_06472, GCA_000720995_06473, GCA_000720995_06906, GCA_000720995_07107, GCA_000720995_07263, GCA_000720995_07372, GCA_000720995_07373, GCA_000720995_07374 -> LysR substrate binding domain, and Prevention of phagosomal-lysosomal fusion
GCA_000720995_00297, GCA_000720995_00632, GCA_000720995_00852, GCA_000720995_00871, GCA_000720995_01010, GCA_000720995_01011, GCA_000720995_02062, GCA_000720995_02877, GCA_000720995_03234, GCA_000720995_03426, GCA_000720995_03427, GCA_000720995_03778, GCA_000720995_03892, GCA_000720995_03893, GCA_000720995_03936, GCA_000720995_03946, GCA_000720995_04185, GCA_000720995_04186, GCA_000720995_04482, GCA_000720995_04755, GCA_000720995_04860, GCA_000720995_05103, GCA_000720995_05167, GCA_000720995_05168, GCA_000720995_05235, GCA_000720995_05417, GCA_000720995_05662, GCA_000720995_05792, GCA_000720995_05793, GCA_000720995_06906, GCA_000720995_07107 -> LysR substrate binding domain
GCA_000720995_00297, GCA_000720995_00632, GCA_000720995_00852, GCA_000720995_00871, GCA_000720995_02062, GCA_000720995_02877, GCA_000720995_03234, GCA_000720995_03778, GCA_000720995_03892, GCA_000720995_03893, GCA_000720995_03936, GCA_000720995_03946, GCA_000720995_04482, GCA_000720995_04755, GCA_000720995_04860, GCA_000720995_05103, GCA_000720995_05167, GCA_000720995_05168, GCA_000720995_05235, GCA_000720995_05417, GCA_000720995_05662, GCA_000720995_05792, GCA_000720995_05793, GCA_000720995_06906, GCA_000720995_07107 -> LysR substrate binding domain
GCA_000720995_00297, GCA_000720995_00632, GCA_000720995_00852, GCA_000720995_00871, GCA_000720995_02062, GCA_000720995_02877, GCA_000720995_03234, GCA_000720995_03778, GCA_000720995_03936, GCA_000720995_03946, GCA_000720995_04482, GCA_000720995_04755, GCA_000720995_04860, GCA_000720995_05103, GCA_000720995_05235, GCA_000720995_05417, GCA_000720995_05662, GCA_000720995_06906, GCA_000720995_07107 -> LysR substrate binding domain
GCA_000720995_02584, GCA_000720995_02590, GCA_000720995_02795, GCA_000720995_05045, GCA_000720995_06829 -> Transcription termination, and RNA polymerase
GCA_000720995_00297, GCA_000720995_00852, GCA_000720995_00871, GCA_000720995_02062, GCA_000720995_02877, GCA_000720995_03234, GCA_000720995_03936, GCA_000720995_03946, GCA_000720995_04755, GCA_000720995_04860, GCA_000720995_05103, GCA_000720995_05417, GCA_000720995_06906, GCA_000720995_07107 -> LysR substrate binding domain
GCA_000720995_00297, GCA_000720995_00852, GCA_000720995_02877, GCA_000720995_05103, GCA_000720995_05417, GCA_000720995_06906, GCA_000720995_07107 -> LysR substrate binding domain
GCA_000720995_02062, GCA_000720995_03234, GCA_000720995_03946, GCA_000720995_04755, GCA_000720995_04860 -> LysR substrate binding domain
GCA_000720995_03092, GCA_000720995_03093, GCA_000720995_03182, GCA_000720995_03183, GCA_000720995_03710, GCA_000720995_03711, GCA_000720995_04414, GCA_000720995_04478, GCA_000720995_04563, GCA_000720995_04564, GCA_000720995_05416, GCA_000720995_05862, GCA_000720995_07263, GCA_000720995_07372, GCA_000720995_07373, GCA_000720995_07374 -> Uncharacterised MFS-type transporter YbfB, and Prevention of phagosomal-lysosomal fusion
GCA_000720995_03092, GCA_000720995_03093, GCA_000720995_03710, GCA_000720995_03711, GCA_000720995_04414, GCA_000720995_04478, GCA_000720995_04563, GCA_000720995_04564, GCA_000720995_05416, GCA_000720995_05862, GCA_000720995_07263 -> Uncharacterised MFS-type transporter YbfB, and Prevention of phagosomal-lysosomal fusion
GCA_000720995_04414, GCA_000720995_04478, GCA_000720995_05416, GCA_000720995_05862, GCA_000720995_07263 -> Uncharacterised MFS-type transporter YbfB, and Sugar (and other) transporter
GCA_000720995_04772, GCA_000720995_04773, GCA_000720995_04774, GCA_000720995_04775, GCA_000720995_04776 -> Mixed, incl. Sigma-70, region 4, and Aminotransferase
GCA_000720995_00546, GCA_000720995_00833, GCA_000720995_00834, GCA_000720995_00835, GCA_000720995_00836, GCA_000720995_01487, GCA_000720995_01488, GCA_000720995_01489, GCA_000720995_02061, GCA_000720995_02452, GCA_000720995_02573, GCA_000720995_03248, GCA_000720995_03252, GCA_000720995_03262, GCA_000720995_03263, GCA_000720995_03264, GCA_000720995_03265, GCA_000720995_03266, GCA_000720995_03267, GCA_000720995_03268, GCA_000720995_03269, GCA_000720995_03289, GCA_000720995_03550, GCA_000720995_03776, GCA_000720995_03953, GCA_000720995_03954, GCA_000720995_03955, GCA_000720995_04524, GCA_000720995_04525, GCA_000720995_04526, GCA_000720995_04712, GCA_000720995_04899, GCA_000720995_05769, GCA_000720995_05770, GCA_000720995_05771, GCA_000720995_05773, GCA_000720995_07186, GCA_000720995_07187, GCA_000720995_07188, GCA_000720995_07189, GCA_000720995_07190 -> Mixed, incl. Purine nucleobase metabolic process, and FAD binding domain in molybdopterin dehydrogenase
GCA_000720995_00546, GCA_000720995_00833, GCA_000720995_00834, GCA_000720995_00835, GCA_000720995_00836, GCA_000720995_01487, GCA_000720995_01488, GCA_000720995_01489, GCA_000720995_02061, GCA_000720995_03248, GCA_000720995_03252, GCA_000720995_03262, GCA_000720995_03263, GCA_000720995_03264, GCA_000720995_03265, GCA_000720995_03266, GCA_000720995_03267, GCA_000720995_03268, GCA_000720995_03269, GCA_000720995_03289, GCA_000720995_03550, GCA_000720995_03776, GCA_000720995_03953, GCA_000720995_03954, GCA_000720995_03955, GCA_000720995_04524, GCA_000720995_04525, GCA_000720995_04526, GCA_000720995_04712, GCA_000720995_04899, GCA_000720995_07187, GCA_000720995_07188, GCA_000720995_07189 -> Mixed, incl. Purine nucleobase metabolic process, and FAD binding domain in molybdopterin dehydrogenase
GCA_000720995_00833, GCA_000720995_00834, GCA_000720995_00835, GCA_000720995_00836, GCA_000720995_01487, GCA_000720995_01488, GCA_000720995_01489, GCA_000720995_03252, GCA_000720995_03262, GCA_000720995_03289, GCA_000720995_03776, GCA_000720995_03953, GCA_000720995_03954, GCA_000720995_03955, GCA_000720995_04524, GCA_000720995_04525, GCA_000720995_04526, GCA_000720995_07187, GCA_000720995_07188, GCA_000720995_07189 -> Mixed, incl. FAD binding domain in molybdopterin dehydrogenase, and Carbon-monoxide dehydrogenase (acceptor) activity
GCA_000720995_00833, GCA_000720995_00834, GCA_000720995_00835, GCA_000720995_00836, GCA_000720995_01487, GCA_000720995_01488, GCA_000720995_01489, GCA_000720995_03252, GCA_000720995_03289, GCA_000720995_03953, GCA_000720995_03954, GCA_000720995_03955, GCA_000720995_07187, GCA_000720995_07188, GCA_000720995_07189 -> Mixed, incl. FAD binding domain in molybdopterin dehydrogenase, and Carbon-monoxide dehydrogenase (acceptor) activity
GCA_000720995_01487, GCA_000720995_01488, GCA_000720995_01489, GCA_000720995_03252, GCA_000720995_03289, GCA_000720995_03953, GCA_000720995_03954, GCA_000720995_07187, GCA_000720995_07188, GCA_000720995_07189 -> Mixed, incl. FAD binding domain in molybdopterin dehydrogenase, and [2Fe-2S] binding domain
GCA_000720995_01487, GCA_000720995_01488, GCA_000720995_01489, GCA_000720995_03252, GCA_000720995_03289 -> Mixed, incl. Hypoxanthine metabolic process, and [2Fe-2S] binding domain
GCA_000720995_00833, GCA_000720995_00834, GCA_000720995_00835, GCA_000720995_00836, GCA_000720995_03955 -> Carbon-monoxide dehydrogenase (acceptor) activity, and Furfural degradation
GCA_000720995_03262, GCA_000720995_03776, GCA_000720995_04524, GCA_000720995_04525, GCA_000720995_04526 -> Mixed, incl. MafB19-like deaminase, and [2Fe-2S] binding domain
